Organism: Roseiarcus fermentans. Proteins placed by automatic annotation (unreviewed entries).

Sub-pathway: L-glutamate 5-semialdehyde from L-glutamate
Step 1 of 2: glutamate 5-kinase (EC 2.7.2.11). Genes: proB (DFR50_101148, A0A366FU44)
  L-glutamate + ATP = L-glutamyl 5-phosphate + ADP [RHEA:14877]
Step 2 of 2: glutamate-5-semialdehyde dehydrogenase (EC 1.2.1.41). Genes: proA (DFR50_10330, A0A366FTS6)
  L-glutamate 5-semialdehyde + phosphate + NADP(+) = L-glutamyl 5-phosphate + NADPH + H(+) [RHEA:19541]

Sub-pathway: L-proline from L-glutamate 5-semialdehyde
Step 1 of 1: pyrroline-5-carboxylate reductase (EC 1.5.1.2). Genes: proC (DFR50_12625, A0A366F2F6)
  L-proline + NADP(+) = (S)-1-pyrroline-5-carboxylate + NADPH + 2 H(+) [RHEA:14109]
  L-proline + NAD(+) = (S)-1-pyrroline-5-carboxylate + NADH + 2 H(+) [RHEA:14105]

Pathway: L-proline biosynthesis (amino-acid biosynthesis) in Roseiarcus fermentans.
